A KEGG organism pathway
Organism: Caloramator sp. E03 (Prokaryotes > Bacteria > Clostridia > Caloramator)
Genes are placed on KEGG's reference pathway by orthology. The organism may not use every step.

Reactions
* dTDP-4-dehydro-beta-L-rhamnose => dTDP-L-rhamnose. dTDP-L-rhamnose + NADP+ <=> dTDP-4-dehydro-beta-L-rhamnose + NADPH + H+ (R02777, EC 1.1.1.133). Catalysed by dTDP-4-dehydrorhamnose reductase: FDN13_05180, FDN13_05205.
* D-Glucose 1-phosphate <=> D-Glucose 6-phosphate (R08639, EC 5.4.2.2). Catalysed by phosphoglucomutase: FDN13_03810.
* myo-Inositol => 2,4,6/3,5-Pentahydroxycyclohexanone. myo-Inositol + NAD+ <=> 2,4,6/3,5-Pentahydroxycyclohexanone + NADH + H+ (R01183, EC 1.1.1.18). Catalysed by myo-inositol 2-dehydrogenase / D-chiro-inositol 1-dehydrogenase: iolG (FDN13_09930).
* D-Glucose => D-Glucose 6-phosphate. ATP + D-Glucose <=> ADP + D-Glucose 6-phosphate (R00299, EC 2.7.1.1, 2.7.1.2). Catalysed by hexokinase: FDN13_08350; glucokinase: FDN13_10590.

The pathway described above: Streptomycin biosynthesis - Caloramator sp. E03
KEGG pathway cale00521
Class: Metabolism > Biosynthesis of other secondary metabolites
